L-lysine biosynthesis via DAP pathway in Auxenochlorella protothecoides

Class: Amino-acid biosynthesis. Proteins placed by automatic annotation (unreviewed entries).

Sub-pathway: (S)-tetrahydrodipicolinate from L-aspartate
Step 1 of 4: aspartate kinase (EC 2.7.2.4). Genes: F751_2085 (A0A087SL94)
  L-aspartate + ATP = 4-phospho-L-aspartate + ADP [RHEA:23776]
Step 1 of 4: aspartate kinase (EC 2.7.2.4); homoserine dehydrogenase (EC 1.1.1.3). Genes: F751_0982 (A0A087SRW2)
  L-aspartate + ATP = 4-phospho-L-aspartate + ADP [RHEA:23776]
  L-homoserine + NADP(+) = L-aspartate 4-semialdehyde + NADPH + H(+) [RHEA:15761]
Step 2 of 4: aspartate-semialdehyde dehydrogenase (EC 1.2.1.11). Genes: F751_3232 (A0A087SFL0)
  L-aspartate 4-semialdehyde + phosphate + NADP(+) = 4-phospho-L-aspartate + NADPH + H(+) [RHEA:24284]
Step 3 of 4: 4-hydroxy-tetrahydrodipicolinate synthase (EC 4.3.3.7). Genes: F751_6110 (A0A087SHF0)
  L-aspartate 4-semialdehyde + pyruvate = (2S,4S)-4-hydroxy-2,3,4,5-tetrahydrodipicolinate + H2O + H(+) [RHEA:34171]

Sub-pathway: DL-2,6-diaminopimelate from LL-2,6-diaminopimelate
Step 1 of 1: diaminopimelate epimerase (EC 5.1.1.7). Genes: F751_4193 (A0A087SJN7)
  (2S,6S)-2,6-diaminopimelate = meso-2,6-diaminopimelate [RHEA:15393]
